FAD biosynthesis in Pseudolactococcus hodotermopsidis

Class: Cofactor biosynthesis. Proteins placed by automatic annotation (unreviewed entries).

Sub-pathway: FAD from FMN
Step 1 of 1: FAD synthase (EC 2.7.7.2); riboflavin kinase (EC 2.7.1.26). Genes: ribC (Hs30E_11240, A0A6A0BCY9)
  FMN + ATP + H(+) = FAD + diphosphate [RHEA:17237]
  riboflavin + ATP = FMN + ADP + H(+) [RHEA:14357]
